Ribosome 50S subunit in secondary endosymbiont of Ctenarytaina eucalypti

Genome GCF_000287335.1 (Gammaproteobacteria); 33 of 33 orthologous groups present.

- RplA, Ribosomal protein L1 (COG0081): A359_RS01120 (WP_014887971.1, 234 aa)
- RplB, Ribosomal protein L2 (COG0090): A359_RS01365 (WP_014888025.1, 273 aa)
- RplC, Ribosomal protein L3 (COG0087): A359_RS01380 (WP_014888028.1, 214 aa)
- RplD, Ribosomal protein L4 (COG0088): A359_RS01375 (WP_014888027.1, 201 aa)
- RplE, Ribosomal protein L5 (COG0094): A359_RS01320 (WP_014888016.1, 184 aa)
- RplF, Ribosomal protein L6P/L9E (COG0097): A359_RS01305 (WP_014888013.1, 177 aa)
- RplI, Ribosomal protein L9 (COG0359): A359_RS00425 (WP_014887805.1, 151 aa)
- RplJ, Ribosomal protein L10 (COG0244): A359_RS01125 (WP_014887972.1, 165 aa)
- RplK, Ribosomal protein L11 (COG0080): A359_RS01115 (WP_014887970.1, 142 aa)
- RplL, Ribosomal protein L7/L12 (COG0222): A359_RS01130 (WP_014887973.1, 122 aa)
- RplM, Ribosomal protein L13 (COG0102): A359_RS03470 (WP_014888475.1, 142 aa)
- RplN, Ribosomal protein L14 (COG0093): A359_RS01330 (WP_014888018.1, 123 aa)
- RplO, Ribosomal protein L15 (COG0200): A359_RS01285 (WP_014888009.1, 144 aa)
- RplP, Ribosomal protein L16/L10AE (COG0197): A359_RS01345 (WP_014888021.1, 137 aa)
- RplQ, Ribosomal protein L17 (COG0203): A359_RS01255 (WP_014888002.1, 131 aa)
- RplR, Ribosomal protein L18 (COG0256): A359_RS01300 (WP_014888012.1, 117 aa)
- RplS, Ribosomal protein L19 (COG0335): A359_RS03735 (WP_014888542.1, 115 aa)
- RplT, Ribosomal protein L20 (COG0292): A359_RS00695 (WP_014887864.1, 118 aa)
- RplU, Ribosomal protein L21 (COG0261): A359_RS01815 (WP_014888134.1, 103 aa)
- RplV, Ribosomal protein L22 (COG0091): A359_RS01355 (WP_014888023.1, 110 aa)
- RplW, Ribosomal protein L23 (COG0089): A359_RS01370 (WP_014888026.1, 100 aa)
- RplX, Ribosomal protein L24 (COG0198): A359_RS01325 (WP_014888017.1, 104 aa)
- RplY, Ribosomal protein L25 (general stress protein Ctc) (COG1825): A359_RS01005 (WP_014887949.1, 94 aa)
- RpmA, Ribosomal protein L27 (COG0211): A359_RS01820 (WP_014888135.1, 85 aa)
- RpmB, Ribosomal protein L28 (COG0227): A359_RS01745 (WP_014888119.1, 78 aa)
- RpmC, Ribosomal protein L29 (COG0255): A359_RS01340 (WP_014888020.1, 68 aa)
- RpmD, Ribosomal protein L30/L7E (COG1841): A359_RS01290 (WP_014888010.1, 59 aa)
- RpmE, Ribosomal protein L31 (COG0254): A359_RS03400 (WP_014888461.1, 71 aa)
- RpmF, Ribosomal protein L32 (COG0333): A359_RS03555 (WP_014888495.1, 56 aa)
- RpmG, Ribosomal protein L33 (COG0267): A359_RS01740 (WP_014888118.1, 55 aa)
- RpmH, Ribosomal protein L34 (COG0230): A359_RS02820 (WP_014888349.1, 47 aa)
- RpmI, Ribosomal protein L35 (COG0291): A359_RS00700 (WP_014887865.1, 65 aa)
- RpmJ, Ribosomal protein L36 (COG0257): A359_RS04225 (WP_014888007.1, 38 aa)
